MapMan bin: Vesicle trafficking > post-Golgi trafficking > clathrin coated vesicle (CCV) machinery > TPLATE cargo co-adaptor complex > component EH
Species: Digitaria exilis
Database: MapMan bin assignment (PLAZA 5.0)
Identifier: 22.3.1.7.7
Parent bin: Vesicle trafficking > post-Golgi trafficking > clathrin coated vesicle (CCV) machinery > TPLATE cargo co-adaptor complex

Genes assigned to this bin (4):
Dexi4A01G0024380 Dexi9A01G0048150 Dexi9B01G0047560 Dexi4B01G0023700
